Pyridoxal 5'-phosphate biosynthesis in Thermovenabulum gondwanense

Class: Cofactor biosynthesis. Proteins placed by automatic annotation (unreviewed entries).

Member: pyridoxal 5'-phosphate synthase (glutamine hydrolyzing) (EC 4.3.3.6). Genes: pdxS (ATZ99_03980, A0A161R9G5)
  aldehydo-D-ribose 5-phosphate + D-glyceraldehyde 3-phosphate + L-glutamine = pyridoxal 5'-phosphate + L-glutamate + phosphate + 3 H2O + H(+) [RHEA:31507]
Member: pyridoxal 5'-phosphate synthase (glutamine hydrolyzing) (EC 4.3.3.6); glutaminase (EC 3.5.1.2). Genes: pdxT (ATZ99_03970, A0A162MXT4)
  aldehydo-D-ribose 5-phosphate + D-glyceraldehyde 3-phosphate + L-glutamine = pyridoxal 5'-phosphate + L-glutamate + phosphate + 3 H2O + H(+) [RHEA:31507]
  L-glutamine + H2O = L-glutamate + NH4(+) [RHEA:15889]
